Organism: Nonomuraea mesophila. Proteins placed by automatic annotation (unreviewed entries).

Sub-pathway: NH(3) and pyruvate from L-alanine
Step 1 of 1: alanine dehydrogenase (EC 1.4.1.1). Genes: ald (E1295_32250, A0A4R5EYN4), ald (E1295_27895, A0A4R5F534)
  L-alanine + NAD(+) + H2O = pyruvate + NH4(+) + NADH + H(+) [RHEA:18405]

Pathway: L-alanine degradation via dehydrogenase pathway (amino-acid degradation) in Nonomuraea mesophila.
